Pathway: DNA replication - Eubacterium eligens
KEGG pathway eel03030
Organism: Eubacterium eligens (Prokaryotes > Bacteria > Clostridia > Lachnospira)
The steps and any description are KEGG's general ones. This genome's genes are matched to them by orthology.
Class: Genetic Information Processing > Replication and repair

## Genes
EUBELI_01863: DNA polymerase [K02342; EC 2.7.7.7]
EUBELI_01681: DNA polymerase III subunit alpha [K02337; EC 2.7.7.7]
EUBELI_00855: DNA polymerase III subunit alpha, the Gram-positive type [K03763; EC 2.7.7.7]
EUBELI_02018: DNA polymerase [K02343; EC 2.7.7.7]
EUBELI_00026: DNA polymerase [K02341; EC 2.7.7.7]
EUBELI_01210: DNA polymerase III subunit delta [K02340; EC 2.7.7.7]
EUBELI_00002: DNA polymerase [K02338; EC 2.7.7.7]
EUBELI_01950: replicative DNA helicase [K02314; EC 5.6.2.3]
EUBELI_10090: replicative DNA helicase [K02314; EC 5.6.2.3]
EUBELI_00676: DNA primase [K02316; EC 2.7.7.101]
EUBELI_10083: DNA primase [K02316; EC 2.7.7.101]
EUBELI_01955: single-strand DNA-binding protein [K03111]
EUBELI_01046: ribonuclease HII [K03470; EC 3.1.26.4]
EUBELI_01072: DNA polymerase I [K02335; EC 2.7.7.7]
EUBELI_01201: DNA ligase (NAD+) [K01972; EC 6.5.1.2]
